A KEGG organism pathway
Organism: Frankliniella occidentalis (western flower thrips) (Eukaryotes > Animals > Insects > other Insecta)
Projected from a reference pathway through KEGG orthologs, so not all of it need apply to this organism.

[Reaction sequence 1]
1. Glycine => 5-Aminolevulinate. Succinyl-CoA + Glycine <=> 5-Aminolevulinate + CoA + CO2 (R00830, EC 2.3.1.37). Catalysed by 5-aminolevulinate synthase: Alas (113204637).
2. 5-Aminolevulinate => Porphobilinogen. 2 5-Aminolevulinate <=> Porphobilinogen + 2 H2O (R00036, EC 4.2.1.24). Catalysed by porphobilinogen synthase: 113208637.
3. Porphobilinogen => Hydroxymethylbilane. 4 Porphobilinogen + H2O <=> Hydroxymethylbilane + 4 Ammonia (R00084, EC 2.5.1.61). Catalysed by hydroxymethylbilane synthase: l(3)02640 (113204387).
4. Hydroxymethylbilane => Uroporphyrinogen III. Hydroxymethylbilane <=> Uroporphyrinogen III + H2O (R03165, EC 4.2.1.75). Catalysed by uroporphyrinogen-III synthase: 113208605.
5. Uroporphyrinogen III => Coproporphyrinogen III. Uroporphyrinogen III <=> Coproporphyrinogen III + 4 CO2 (R03197, EC 4.1.1.37). Catalysed by uroporphyrinogen decarboxylase: Urod (113212486).
6. Coproporphyrinogen III => Protoporphyrinogen IX. Coproporphyrinogen III + Oxygen <=> Protoporphyrinogen IX + 2 CO2 + 2 H2O (R03220, EC 1.3.3.3). Catalysed by coproporphyrinogen III oxidase: Coprox (113207590).
7. Protoporphyrinogen IX => Protoporphyrin. Protoporphyrinogen IX + 3 Oxygen <=> Protoporphyrin + 3 Hydrogen peroxide (R03222, EC 1.3.3.4). Catalysed by protoporphyrinogen/coproporphyrinogen III oxidase: Ppox (113205598).
8. Protoporphyrin => Heme. Protoporphyrin + Fe2+ <=> Heme + 2 H+ (R00310, EC 4.98.1.1). Catalysed by protoporphyrin/coproporphyrin ferrochelatase: FeCH (113211879).

[Reaction sequence 2 (genes listed for only part of it)]
1. L-Glutamyl-tRNA(Glu) => (S)-4-Amino-5-oxopentanoate. Reaction R04109. No gene is listed for this step.
2. (S)-4-Amino-5-oxopentanoate => 5-Aminolevulinate. Reaction R02272. No gene is listed for this step.
3. 5-Aminolevulinate => Porphobilinogen. Reaction R00036 (113208637), as in step 2 of reaction sequence 1.
4. Porphobilinogen => Hydroxymethylbilane. Reaction R00084 (l(3)02640), as in step 3 of reaction sequence 1.
5. Hydroxymethylbilane => Uroporphyrinogen III. Reaction R03165 (113208605), as in step 4 of reaction sequence 1.
6. Uroporphyrinogen III => Coproporphyrinogen III. Reaction R03197 (Urod), as in step 5 of reaction sequence 1.
7. Coproporphyrinogen III => Coproporphyrin III. Coproporphyrinogen III + 3 Oxygen <=> Coproporphyrin III + 3 Hydrogen peroxide (R04178, EC 1.3.3.15). Catalysed by protoporphyrinogen/coproporphyrinogen III oxidase: Ppox.
8. Coproporphyrin III => Fe-coproporphyrin III. Fe-coproporphyrin III + 2 H+ <=> Coproporphyrin III + Fe2+ (R11329, EC 4.99.1.9). Catalysed by protoporphyrin/coproporphyrin ferrochelatase: FeCH.
9. Fe-coproporphyrin III => Heme. Reaction R11522. No gene is listed for this step.

[Further reactions]
  L-Glutamate => L-Glutamyl-tRNA(Glu). tRNA(Glu) + L-Glutamate + ATP <=> L-Glutamyl-tRNA(Glu) + Diphosphate + AMP (R05578, EC 6.1.1.17). Catalysed by glutamyl-tRNA synthetase: GluRS-m (113216906); bifunctional glutamyl/prolyl-tRNA synthetase: GluProRS (113202976).
  Cob(II)yrinate a,c diamide => Adenosyl cobyrinate a,c diamide. 2 ATP + 2 Cob(II)yrinate a,c diamide + [Reduced NADPH---hemoprotein reductase] <=> 2 Triphosphate + 2 Adenosyl cobyrinate a,c diamide + [Oxidized NADPH---hemoprotein reductase] (R12184, EC 2.5.1.17). Catalysed by cob(I)alamin adenosyltransferase: 113202012.
  Cob(I)yrinate a,c diamide => Adenosyl cobyrinate a,c diamide. Cob(I)yrinate a,c diamide + ATP <=> Adenosyl cobyrinate a,c diamide + Triphosphate (R05220, EC 2.5.1.17). Catalysed by cob(I)alamin adenosyltransferase: 113202012.
  Uroporphyrinogen I => Coproporphyrinogen I. Uroporphyrinogen I <=> Coproporphyrinogen I + 4 CO2 (R04972, EC 4.1.1.37). Catalysed by uroporphyrinogen decarboxylase: Urod.
  Heme <=> Biliverdin + Fe2+. Heme + 3 [Reduced NADPH---hemoprotein reductase] + 3 Oxygen <=> Biliverdin + CO + Fe2+ + 3 [Oxidized NADPH---hemoprotein reductase] + 3 H2O (R00311, EC 1.14.14.18). Catalysed by heme oxygenase 2: Ho (113203811).
  Fe2+ => Fe3+. Oxygen + 4 Fe2+ + 4 H+ <=> 4 Fe3+ + 2 H2O (R00078, EC 1.16.3.1). Catalysed by ferritin heavy chain: Fer1HCH (113210291); frataxin: fh (113216100).
  Biliverdin => Bilirubin. Bilirubin + NAD+ <=> Biliverdin + NADH + H+ (R02391, EC 1.3.1.24). Catalysed by biliverdin reductase / flavin reductase: 113215946.
  Bilirubin => Bilirubin beta-diglucuronide. 2 UDP-glucuronate + Bilirubin <=> 2 UDP + Bilirubin beta-diglucuronide (R02389, EC 2.4.1.17). Catalysed by glucuronosyltransferase: 113204515, 113216677.
  Bilirubin beta-diglucuronide => D-Urobilinogen. Bilirubin beta-diglucuronide + 2 H2O + 3 Reduced acceptor <=> D-Urobilinogen + 2 D-Glucuronate + 3 Acceptor (R04979, EC 3.2.1.31). Catalysed by beta-glucuronidase: 113206663, 113210991.
  Biliverdin => Bilirubin. Bilirubin + NADP+ <=> Biliverdin + NADPH + H+ (R02393, EC 1.3.1.24). Catalysed by biliverdin reductase / flavin reductase: 113215946.
  Heme => Cytochrome c. Cytochrome c <=> Apocytochrome c + Heme (R02480, EC 4.4.1.17). Catalysed by cytochrome c heme-lyase: Cchl (113204095).
  Heme => Heme O. Heme + H2O + trans,trans-Farnesyl diphosphate <=> Heme O + Diphosphate (R07411, EC 2.5.1.141). Catalysed by heme o synthase: Cox10 (113205040).
  Heme O => Heme A. Heme O + H2O + 2 Acceptor <=> Heme A + 2 Reduced acceptor (R07412, EC 1.17.99.9). Catalysed by heme a synthase: 113202283.
  Cob(I)alamin => Cobamide coenzyme. ATP + Cob(I)alamin <=> Triphosphate + Cobamide coenzyme (R01492, EC 2.5.1.17). Catalysed by cob(I)alamin adenosyltransferase: 113202012.
  Cobinamide => Adenosyl cobinamide. ATP + Cobinamide <=> Triphosphate + Adenosyl cobinamide (R07268, EC 2.5.1.17). Catalysed by cob(I)alamin adenosyltransferase: 113202012.

Name of this pathway: Porphyrin metabolism - Frankliniella occidentalis (western flower thrips)
KEGG pathway foc00860
Class: Metabolism > Metabolism of cofactors and vitamins

[Modules complete in this genome]
  Heme biosynthesis, animals and fungi, glycine => heme (M00868)
